Methylmalonate Semialdehyde Dehydrogenase Deficiency (SMP0120523, PW121779)

Organism: Mus musculus
Category: Metabolite Pathway / Disease

Description:
Methylmalonate Semialdehyde Dehydrogenase Deficiency (MMSDH Deficiency; Aldehyde Dehydrogenase 6 Family, Member A1; ALDH6A1 Deficiency)is caused by a defect in methylmalonate semialdehyde dehydrogenase, which catalyzes the irreversible oxidative decarboxylation of malonate and methylmalonate semialdehydes to acetyl- and propionyl-CoA, respectively. A defect in methylmalonate semialdehyde dehydrogenase causes accumulation of 3-Aminoisobutyric acid, 3-Hydroxyisobutyric acid, 3-hydroxypropionic acid, beta-Alanine, lactate, and methylmalonic acid in urine. Symptoms inclue failure to thrive, large liver, mental and motor retardation and vomiting.

Reactions:
1. Oxoglutaric acid + (S)-beta-Aminoisobutyric acid <=> L-Glutamic acid + (S)-Methylmalonic acid semialdehyde; catalyst: 4-aminobutyrate aminotransferase, mitochondrial (Abat); in Mitochondrion
2. Water + (S)-Methylmalonic acid semialdehyde + Oxygen => Methylmalonic acid + Hydrogen peroxide; in Mitochondrion
3. Methylmalonic acid => R-Methylmalonyl-CoA; in Mitochondrion
4. R-Methylmalonyl-CoA => Succinyl-CoA; catalyst: Methylmalonyl-CoA mutase, mitochondrial; EC 5.4.99.2; in Mitochondrion
5. NAD + Water + (S)-Methylmalonic acid semialdehyde => Methylmalonic acid + NADH; catalyst: Aldehyde dehydrogenase, mitochondrial (Aldh16a1); EC 1.2.1.3; in Mitochondrion
6. NAD + Water + (S)-Methylmalonic acid semialdehyde + Coenzyme A => Propionyl-CoA + Hydrogen carbonate + NADH; catalyst: Methylmalonate-semialdehyde dehydrogenase [acylating], mitochondrial (Aldh7a1); in Mitochondrion
7. Adenosine triphosphate + Propionyl-CoA + Hydrogen carbonate => S-Methylmalonyl-CoA + Adenosine diphosphate + Phosphate; catalyst: Propionyl-CoA carboxylase beta chain, mitochondrial (Pccb), Pyruvate carboxylase, mitochondrial (Pc); EC 6.4.1.3; in Mitochondrion
8. S-Methylmalonyl-CoA => R-Methylmalonyl-CoA; EC 5.1.99.1; in Mitochondrion
9. Oxoglutaric acid + L-Isoleucine => 3-Methyl-2-oxovaleric acid + L-Glutamic acid; EC 2.6.1.42; in Cytosol
10. Oxoglutaric acid + L-Valine => α-Ketoisovaleric acid + L-Glutamic acid; EC 2.6.1.42; in Cytosol
11. Oxoglutaric acid + L-Leucine => Ketoleucine + L-Glutamic acid; EC 2.6.1.42; in Cytosol
12. 3-Hydroxyisovaleryl-CoA => Water + 3-Methylcrotonyl-CoA; catalyst: Enoyl-CoA hydratase, mitochondrial (Echs1); EC 4.2.1.17; in Mitochondrion
13. Adenosine triphosphate + 3-Methylcrotonyl-CoA + Hydrogen carbonate => 3-Methylglutaconyl-CoA + Adenosine diphosphate; catalyst: Propionyl-CoA carboxylase beta chain, mitochondrial (Pccb), Pyruvate carboxylase, mitochondrial (Pc); EC 6.4.1.4; in Cytosol
14. Water + 3-Methylglutaconyl-CoA => 3-Hydroxy-3-methylglutaryl-CoA; EC 4.2.1.18; in Mitochondrion
15. 3-Hydroxy-3-methylglutaryl-CoA => Acetyl-CoA; catalyst: Hydroxymethylglutaryl-CoA lyase, mitochondrial (Hmgcl); EC 4.1.3.4; in Mitochondrion
16. 2 Acetyl-CoA => Acetoacetyl-CoA + Coenzyme A; catalyst: Acetyl-CoA acetyltransferase, mitochondrial; EC 2.3.1.9; in Mitochondrion
17. Acetoacetyl-CoA + Water + Acetyl-CoA => Coenzyme A + 3-Hydroxy-3-methylglutaryl-CoA; catalyst: Hydroxymethylglutaryl-CoA synthase, mitochondrial (Hmgcs2); EC 2.3.3.10; in Mitochondrion
18. 3-Hydroxy-3-methylglutaryl-CoA => Acetoacetic acid; catalyst: Hydroxymethylglutaryl-CoA lyase, mitochondrial (Hmgcl); EC 4.1.3.4; in Mitochondrial Matrix
19. Succinyl-CoA + Acetoacetic acid => Acetoacetyl-CoA + Succinic acid; catalyst: Succinyl-CoA:3-ketoacid coenzyme A transferase 2B, mitochondrial (Oxct2b); EC 2.8.3.5; in Mitochondrion
20. Ketoleucine + Thiamine pyrophosphate => Carbon dioxide + 3-Methyl-1-hydroxybutyl-ThPP; catalyst: 2-oxoisovalerate dehydrogenase (Pdha2, Pdhb); EC 1.2.4.4; in Mitochondrion
21. 3-Methyl-1-hydroxybutyl-ThPP + Lipoamide => S-(3-Methylbutanoyl)-dihydrolipoamide-E; catalyst: Pyruvate dehydrogenase E1 component subunit beta, mitochondrial (Pdhb), Pyruvate dehydrogenase E1 component subunit alpha, testis-specific form, mitochondrial (Pdha2); EC 1.2.4.4; in Mitochondrial Matrix
22. S-(3-Methylbutanoyl)-dihydrolipoamide-E + Coenzyme A => Isovaleryl-CoA + Dihydrolipoamide; catalyst: Dihydrolipoyllysine-residue succinyltransferase component of 2-oxoglutarate dehydrogenase complex, mitochondrial (Dlst); EC 2.3.1.168; in Mitochondrion
23. electron-transfer flavoprotein + Isovaleryl-CoA => Reduced electron-transfer flavoprotein + 3-Methylcrotonyl-CoA; EC 1.3.8.4; in Mitochondrion
24. electron-transfer flavoprotein + Isovaleryl-CoA <=> Reduced electron-transfer flavoprotein + 3-Methylcrotonyl-CoA; catalyst: Medium-chain specific acyl-CoA dehydrogenase, mitochondrial (Acadm); EC 1.3.8.7; in Mitochondrion
25. Dihydrolipoamide [Mitochondrion] + NAD [Mitochondrion] => Lipoamide [Mitochondrion] + NADH [Mitochondrial Matrix] + Hydrogen Ion [Mitochondrion]; catalyst: Dihydrolipoyl dehydrogenase E3 (Txnrd2) in Mitochondrial Matrix; EC 1.8.1.4
26. Lipoamide => S-(2-Methylpropionyl)-dihydrolipoamide-E; catalyst: Pyruvate dehydrogenase E1 component subunit beta, mitochondrial (Pdhb), Pyruvate dehydrogenase E1 component subunit alpha, testis-specific form, mitochondrial (Pdha2); EC 1.2.4.4; in Mitochondrial Matrix
27. Coenzyme A + S-(2-Methylpropionyl)-dihydrolipoamide-E => Isobutyryl-CoA + Dihydrolipoamide; catalyst: Dihydrolipoyllysine-residue succinyltransferase component of 2-oxoglutarate dehydrogenase complex, mitochondrial (Dlst); EC 2.3.1.168; in Mitochondrion
28. Isobutyryl-CoA + electron-transfer flavoprotein => Reduced electron-transfer flavoprotein + Methacrylyl-CoA; catalyst: Short-chain specific acyl-CoA dehydrogenase, mitochondrial (Acads), Short/branched chain specific acyl-CoA dehydrogenase, mitochondrial (Acadsb); EC 1.3.8.1; in Mitochondrion
29. Water + Methacrylyl-CoA => (S)-3-Hydroxyisobutyryl-CoA; catalyst: Enoyl-CoA hydratase, mitochondrial (Echs1); EC 4.2.1.17; in Mitochondrion
30. Water + (S)-3-Hydroxyisobutyryl-CoA => Coenzyme A + (S)-3-Hydroxyisobutyric acid; EC 3.1.2.4; in Mitochondrion
31. NAD + (S)-3-Hydroxyisobutyric acid => (S)-Methylmalonic acid semialdehyde + Hydrogen Ion + NADH; catalyst: Enoyl-CoA hydratase, mitochondrial (Echs1); EC 1.1.1.31; in Mitochondrion
32. Isobutyryl-CoA + electron-transfer flavoprotein <=> Reduced electron-transfer flavoprotein + Methacrylyl-CoA; catalyst: Medium-chain specific acyl-CoA dehydrogenase, mitochondrial (Acadm); EC 1.3.8.7; in Mitochondrion
33. Lipoamide + 2-Methyl-1-hydroxypropyl-ThPP => Thiamine pyrophosphate + S-(2-Methylbutanoyl)-dihydrolipoamide; catalyst: Pyruvate dehydrogenase E1 component subunit beta, mitochondrial (Pdhb), Pyruvate dehydrogenase E1 component subunit alpha, testis-specific form, mitochondrial (Pdha2); EC 1.2.4.4; in Cytosol
34. α-Ketoisovaleric acid + Thiamine pyrophosphate => Carbon dioxide + 2-Methyl-1-hydroxypropyl-ThPP; catalyst: 2-oxoisovalerate dehydrogenase (Pdhb, Pdha2); EC 1.2.4.4; in Cytosol
35. 3-Methyl-1-hydroxybutyl-ThPP + 2-Methyl-1-hydroxypropyl-ThPP => Thiamine pyrophosphate; catalyst: Pyruvate dehydrogenase E1 component subunit beta, mitochondrial (Pdhb), Pyruvate dehydrogenase E1 component subunit alpha, testis-specific form, mitochondrial (Pdha2); EC 1.2.4.4; in Mitochondrial Matrix
36. 3-Methyl-2-oxovaleric acid + Thiamine pyrophosphate => Carbon dioxide + 2-Methyl-1-hydroxypropyl-ThPP; catalyst: 2-oxoisovalerate dehydrogenase (Pdha2, Pdhb); EC 1.2.4.4; in Mitochondrion
37. 2-Methyl-1-hydroxypropyl-ThPP => S-(2-Methylpropionyl)-dihydrolipoamide-E; catalyst: Pyruvate dehydrogenase E1 component subunit beta, mitochondrial (Pdhb), Pyruvate dehydrogenase E1 component subunit alpha, testis-specific form, mitochondrial (Pdha2); EC 1.2.4.4; in Mitochondrial Matrix
38. Coenzyme A + S-(2-Methylbutanoyl)-dihydrolipoamide => 2-Methylbutyryl-CoA + Dihydrolipoamide; catalyst: Dihydrolipoyllysine-residue succinyltransferase component of 2-oxoglutarate dehydrogenase complex, mitochondrial (Dlst); EC 2.3.1.168; in Mitochondrion
39. 2-Methylbutyryl-CoA + electron-transfer flavoprotein <=> Tiglyl-CoA + Reduced electron-transfer flavoprotein; catalyst: Medium-chain specific acyl-CoA dehydrogenase, mitochondrial (Acadm); EC 1.3.8.7; in Mitochondrion
40. Water + Tiglyl-CoA => 2-Methyl-3-hydroxybutyryl-CoA; catalyst: Enoyl-CoA hydratase, mitochondrial (Echs1); EC 4.2.1.17; in Mitochondrion
41. NAD + 2-Methyl-3-hydroxybutyryl-CoA <=> 2-Methylacetoacetyl-CoA + NADH; catalyst: 3-hydroxyacyl-CoA dehydrogenase type-2 (Hsd17b10); in Mitochondrion
42. Coenzyme A + 2-Methylacetoacetyl-CoA => Propionyl-CoA + Acetyl-CoA; catalyst: 3-ketoacyl-CoA thiolase, mitochondrial (Acaa2); EC 2.3.1.16; in Mitochondrion
43. 2-Methylbutyryl-CoA + electron-transfer flavoprotein => Tiglyl-CoA + Reduced electron-transfer flavoprotein; catalyst: Short/branched chain specific acyl-CoA dehydrogenase, mitochondrial (Acadsb), Short-chain specific acyl-CoA dehydrogenase, mitochondrial (Acads); EC 1.3.8.1; in Mitochondrion

Linked pathways:
Pyrimidine Metabolism (SMP0000046) via (S)-beta-Aminoisobutyric acid; Citric Acid Cycle (SMP0000057) via Acetyl-CoA, Succinyl-CoA; Propanoate Metabolism (SMP0000016) via Propionyl-CoA

Proteins:
Pyruvate carboxylase, mitochondrial (Pc, Q05920); Pyruvate dehydrogenase E1 component subunit beta, mitochondrial (Pdhb, Q9D051); Pyruvate dehydrogenase E1 component subunit alpha, testis-specific form, mitochondrial (Pdha2, P35487); Propionyl-CoA carboxylase beta chain, mitochondrial (Pccb, Q99MN9); Dihydrolipoyllysine-residue succinyltransferase component of 2-oxoglutarate dehydrogenase complex, mitochondrial (Dlst, Q9D2G2); Thioredoxin reductase 2, mitochondrial (Txnrd2, Q9JLT4); 3-hydroxyacyl-CoA dehydrogenase type-2 (Hsd17b10, O08756); 3-ketoacyl-CoA thiolase, mitochondrial (Acaa2, Q8BWT1); 4-aminobutyrate aminotransferase, mitochondrial (Abat, P61922); Enoyl-CoA hydratase, mitochondrial (Echs1, Q8BH95); Short-chain specific acyl-CoA dehydrogenase, mitochondrial (Acads, Q07417); Short/branched chain specific acyl-CoA dehydrogenase, mitochondrial (Acadsb, Q9DBL1); Medium-chain specific acyl-CoA dehydrogenase, mitochondrial (Acadm, P45952); Hydroxymethylglutaryl-CoA synthase, mitochondrial (Hmgcs2, P54869); Hydroxymethylglutaryl-CoA lyase, mitochondrial (Hmgcl, P38060); Alpha-aminoadipic semialdehyde dehydrogenase (Aldh7a1, Q9DBF1); Aldehyde dehydrogenase family 16 member A1 (Aldh16a1, Q571I9); Succinyl-CoA:3-ketoacid coenzyme A transferase 2B, mitochondrial (Oxct2b, Q9ESL0)

Metabolites:
(S)-3-Hydroxyisobutyric acid; (S)-3-Hydroxyisobutyryl-CoA; (S)-Methylmalonic acid semialdehyde; (S)-beta-Aminoisobutyric acid; 2-Methyl-1-hydroxypropyl-ThPP; 2-Methyl-3-hydroxybutyryl-CoA; 2-Methylacetoacetyl-CoA; 2-Methylbutyryl-CoA; 3-Hydroxy-3-methylglutaryl-CoA; 3-Hydroxyisovaleryl-CoA; 3-Methyl-1-hydroxybutyl-ThPP; 3-Methyl-2-oxovaleric acid; 3-Methylcrotonyl-CoA; 3-Methylglutaconyl-CoA; Acetoacetic acid; Acetoacetyl-CoA; Acetyl-CoA; Adenosine diphosphate; Adenosine triphosphate; Carbon dioxide; Coenzyme A; Dihydrolipoamide; Hydrogen Ion; Hydrogen carbonate; Hydrogen peroxide; Isobutyryl-CoA; Isovaleryl-CoA; Ketoleucine; L-Glutamic acid; L-Isoleucine; L-Leucine; L-Valine; Lipoamide; Methacrylyl-CoA; Methylmalonic acid; NAD; NADH; Oxoglutaric acid; Oxygen; Phosphate; Propionyl-CoA; R-Methylmalonyl-CoA; Reduced electron-transfer flavoprotein; S-(2-Methylbutanoyl)-dihydrolipoamide; S-(2-Methylpropionyl)-dihydrolipoamide-E; S-(3-Methylbutanoyl)-dihydrolipoamide-E; S-Methylmalonyl-CoA; Succinic acid; Succinyl-CoA; Thiamine pyrophosphate; Tiglyl-CoA; Water; electron-transfer flavoprotein; α-Ketoisovaleric acid

References:
PMID 10947204, PMID 16141072, PMID 15489334, PMID 18034455, PMID 1581363, PMID 9268726, PMID 2185014, PMID 8102917, PMID 8617516, PMID 8692959